Organism: Zea mays NC350
Source: MaizeGDB_E2P2_NC350 E2P2 pathway table (computationally predicted pathway/genome database)

Reaction steps:
1. β-D-fructofuranose 6-phosphate <=> D-mannopyranose 6-phosphate (EC 5.3.1.8)
   enzyme: mannose-6-phosphate isomerase, encoded by Zm00036ab091440, Zm00036ab129150, Zm00036ab172380, Zm00036ab235860, Zm00036ab345560
2. D-mannopyranose 6-phosphate => α-D-mannose 1-phosphate (EC 5.4.2.8)
   enzyme: phosphomannomutase, encoded by Zm00036ab067950, Zm00036ab315950, Zm00036ab318610
3. H+ + α-D-mannose 1-phosphate + GTP => GDP-α-D-mannose + diphosphate (EC 2.7.7.13)
   enzyme: mannose-1-phosphate guanylyltransferase, encoded by Zm00036ab007800, Zm00036ab012500, Zm00036ab151960, Zm00036ab378750, Zm00036ab411520
4. GDP-α-D-mannose <=> GDP-β-L-galactose (EC 5.1.3.18)
   enzyme: GDP-mannose 3,5-epimerase, encoded by Zm00036ab049560, Zm00036ab172880
5. GDP-β-L-galactose + phosphate => H+ + GDP + β-L-galactose 1-phosphate (EC 2.7.7.69)
   enzyme: GDP-L-galactose/GDP-D-glucose: hexose 1-phosphate guanylyltransferase, encoded by Zm00036ab148590, Zm00036ab273290
6. β-L-galactose 1-phosphate + H2O => L-galactopyranose + phosphate (EC 3.1.3.93)
   enzyme: L-galactose 1-phosphate phosphatase, encoded by Zm00036ab343580
7. L-galactopyranose + NAD+ => H+ + L-galactono-1,4-lactone + NADH (EC 1.1.1.316)
   enzyme: L-galactose 1-dehydrogenase, encoded by Zm00036ab421000
8. 2 oxidized c-type cytochrome + L-galactono-1,4-lactone => L-ascorbate + 2 reduced c-type cytochrome + 3 H+ (EC 1.3.2.3)
   enzyme: L-galactonolactone dehydrogenase, encoded by Zm00036ab096180, Zm00036ab249640, Zm00036ab285780, Zm00036ab286580

Genes (23): Zm00036ab091440, Zm00036ab129150, Zm00036ab172380, Zm00036ab235860, Zm00036ab345560, Zm00036ab067950, Zm00036ab315950, Zm00036ab318610, Zm00036ab007800, Zm00036ab012500, Zm00036ab151960, Zm00036ab378750, Zm00036ab411520, Zm00036ab049560, Zm00036ab172880, Zm00036ab148590, Zm00036ab273290, Zm00036ab343580, Zm00036ab421000, Zm00036ab096180, Zm00036ab249640, Zm00036ab285780, Zm00036ab286580

The pathway described above is: L-ascorbate biosynthesis I (L-galactose pathway)

Identifier: PWY-882
Synonyms: vitamin C biosynthesis; ascorbic acid biosynthesis; L-ascorbic acid biosynthesis I; Smirnoff-Wheeler pathway
Pathway class: Ascorbate Biosynthesis
Evidence in the reference record: computational

Summary (from the reference record of this pathway):
Ascorbate (vitamin C) is an important antioxidant and an enzyme cofactor. Higher plants and higher animals (but not humans) can synthesize ascorbate. Plants provide the major dietary vitamin C source for humans. The plant ascorbate biosynthesis pathways have only been recently proposed. They differ from what was found in mammals. About the different routes of ascorbate biosynthesis in plants: The existence of alternative routes in plants and the contribution of each route to ascorbate biosynthesis in vivo have been under debate. Wheeler et al originally proposed a so called linear L-galactose pathway (depicted here) that will require PMI (phosphomannose isomerase), PMM (phosphomannomutase) and VTC1 (GDP-D-mannose pyrophosphorylase) among the others [PMID 9620799]. The failure of detecting PMI activity in many plants in the past has prompted the search for alternative routes and the subsequent proposal of the L-gulose pathway (see L-ascorbate biosynthesis II (plants, L-gulose pathway)) [PMID 12954627], VTC2 cycle (see VTC2 cycle) [PMID 17485667], and extended VTC2 cycle (see extended VTC2 cycle) [PMID 17950389]. However, the recent detection of PMI activity in Arabidopsis, the lower ascorbate contents observed in a PMI silencing line of tobacco, and conversely the higher ascorbate contents obtained in a PMI over-expressing line, and the lower ascorbate levels in the Arabidopsis VTC1 mutants all argue in favor of the linear L-galactose pathway (reviewed in [PMID 18824398]). Another controversial is on VTC2/VTC5. Two activities of VTC2 have been reported, GDP-L-galactose phosphorylase and GDP-L-galactose: hexose-1-P guanylyltransferase. One study suggested the major activity of VTC2 being the guanylyltransferase activity [PMID 17485667], whereas another study suggested phosphorylase being the major activity of VTC2 [PMID 17462988]. The guanylyltransferase activity is critical for the VTC2 cycle and the extended VTC2 cycle. Nonetheless, both activities lead to the formation of L-galactose-1-P, an intermediate in the L-galactose pathway. Arabidopsis double mutants of VTC2/VTC5 are seedling lethal, which can be rescued by supplementation with L-galactose [PMID 17877701]. It demonstrates that the L-galactose pathway is a critical source of ascorbate, at least in Arabidopsis. The extended VTC2 cycle, includes an extra yet unidentified enzyme in comparison with the VTC2 cycle. The putative GDP-D-mannose 2"-epimerase catalyzes the reversible conversion of GDP-D-glucose to GDP-D-mannose. GDP-D-glucose, that can be formed by VTC2, strongly inhibits the GDP-D-mannose 3",5"-epimerase, another enzyme in the VTC2 cycle. Thus, the conversion of the "toxic" GDP-D-glucose by the extended VTC2 cycle puts the pathway in favor over the original VTC2 cycle (reviewed in [PMID 17950389]). In addition, the extended VTC2 cycle can make direct use of D-glucose-1-P which is derived from photosynthesis. The intermediate GDP-sugars in ascorbate biosynthesis are also substrates for cell wall polysaccharides and protein glycosylation. Regulation of ascorbate biosynthesis: Ascorabte biosynthesis is regulated at multiple levels (reviewed in [PMID 18824398]). Jasmonates, which have been shown to increase ascorbate levels in Arabidopsis, were found to induce expression of several genes in the ascorbate biosynthesis pathway, including VTC1, GME (GDP-D-mannose 3",5"-epimerase), and VTC2/VTC5. In addition, VTC2/VTC5, VTC4 (L-galactose-1-P phosphatase), and L-galactono-1,4-lactone dehydrogenase which catalyzes the last step of the L-galactose pathway, were shown regulated by light. The enzyme activity of GME was found under feedback inhibition. Feedback inhibition of VTC2, not at the enzyme activity level, were indicated at the transcriptional level. Experiments with Arabidopsis cell suspension culture indicate that the rate limiting step in ascorbate biosynthesis occurs between D-mannose and L-galactose [PMID 10517845, 16413588]. GME possibly catalyzes the rate limiting step in this pathway [PMID 16413588].
